Organism: Selaginella moellendorffii
Source: MapMan bin assignment (PLAZA 5.0)

Genes assigned to this bin (1):
- SMO203G0111

MapMan bin: Photosynthesis > photophosphorylation > linear electron flow > ferredoxin-NADP reductase (FNR) activity > FNR-regulatory protein (LIR1)
Identifier: 1.1.5.2.3
Parent bin: Photosynthesis > photophosphorylation > linear electron flow > ferredoxin-NADP reductase (FNR) activity
